Lipoprotein biosynthesis (diacylglyceryl transfer) in Sphingomonas jinjuensis

Class: Protein modification. Proteins placed by automatic annotation (unreviewed entries).

Member: phosphatidylglycerol--prolipoprotein diacylglyceryl transferase (EC 2.5.1.145). Genes: lgt (GGQ80_000482, A0A840F8I8)
  L-cysteinyl-[prolipoprotein] + a 1,2-diacyl-sn-glycero-3-phospho-(1'-sn-glycerol) = an S-1,2-diacyl-sn-glyceryl-L-cysteinyl-[prolipoprotein] + sn-glycerol 1-phosphate + H(+) [RHEA:56712]
